# Micromonospora chalcea 1K05785M01

Carbohydrate-active enzymes of this genome, by CAZy family (locus or protein name [GenBank protein]).
Taxonomy ID: 1874
Lineage: cellular organisms; Bacteria; Bacillati; Actinomycetota; Actinomycetes; Micromonosporales; Micromonosporaceae; Micromonospora
Glycoside Hydrolases (GH) in 15 proteins; GlycosylTransferases (GT) in 5 proteins; Carbohydrate Esterases (CE) in 3 proteins; Auxiliary Activitys (AA) in 1 proteins; Carbohydrate-Binding Modules (CBM) in 12 proteins

GH3 (1): PVK74_01965 [WDQ00585.1]
GH10+CBM13+GH62 (1): PVK74_29580 [WDP99942.1]
GH10+CBM2 (1): PVK74_08855 [WDQ01889.1]
GH26 (1): PVK74_08375 [WDQ01795.1]
GH39 (1): PVK74_10010 [WDQ02114.1]
GH43+CBM91 (1): PVK74_09805 [WDQ02076.1]
GH51 (1): PVK74_09970 [WDQ02106.1]
GH53 (1): PVK74_00215 [WDQ00256.1]
GH95 (1): PVK74_03680 [WDQ00902.1]
GH133 (1): PVK74_10985 [WDQ02294.1]
GH184 (1): PVK74_14535 [WDQ02950.1]
GT2 (3): PVK74_27120 [WDP99486.1]; PVK74_10470 [WDQ02200.1]; PVK74_17060 [WDP97623.1]
GT4 (1): PVK74_02840 [WDQ00744.1]
GT51 (1): PVK74_15995 [WDP97428.1]
CE1+CBM2 (1): PVK74_05120 [WDQ01176.1]
CE3+CBM13 (1): PVK74_00515 [WDQ00313.1]
CE7 (1): PVK74_07205 [WDQ01569.1]
AA10+CBM2 (1): PVK74_29370 [WDP99902.1]
CBM2+GH62 (1): PVK74_05270 [WDQ01203.1]
CBM13 (1): PVK74_10035 [WDQ02119.1]
CBM13+GH43+CBM91 (1): PVK74_08795 [WDQ01877.1]
CBM13+GH62 (1): PVK74_20160 [WDP98199.1]
CBM63 (1): PVK74_27175 [WDP99496.1]